Pathway: Herpes simplex virus 1 infection - Lonchura striata (white-rumped munia)
KEGG pathway lsr05168
Organism: Lonchura striata (white-rumped munia) (Eukaryotes > Animals > Birds > Passeriformes)
The steps and any description are KEGG's general ones. This genome's genes are matched to them by orthology.
Class: Human Diseases > Infectious disease: viral

## Interactions and regulation (reference wiring, genes placed by orthology)
- TRAF2/TRAF5 acts indirectly on CHUK/IKBKB (phosphorylation).
- CHUK/IKBKB phosphorylates NFKBIA.
- ITGB3 activates SRC.
- SRC activates SYK.
- SYK activates CARD9.
- NFKB1/RELA induces expression of BIRC2, NFKB1 and RELA.
- TLR3 activates TICAM1.
- TICAM1 activates the complex of IRAK4 + TRAF6.
- The complex of IRAK4 + TRAF6 activates CHUK and the complex of TAB1/TAB2 + MAP3K7.
- The complex of TAB1/TAB2 + MAP3K7 activates CHUK/IKBKB.
- CHUK activates IRF7.
- IRF7 induces expression of 110470691 [IFNA] and 110484216 [IFNB].
- MYD88 activates the complex of IRAK4 + TRAF6.
- NFKB1/RELA induces expression of 110478285 [IL1B], 110475885 [CCL5], IL6, 110483403 [TNF] and IL12A/IL12B/110468736 [IL12B].
- RIGI activates MAVS.
- MAVS activates the complex of IRAK4 + TRAF6 and TRAF3.
- TRAF3 activates the complex of IKBKE + TBK1.
- The complex of IKBKE + TBK1 activates IRF7 by phosphorylation.
- IFIH1 activates MAVS.
- CGAS activates Cyclic GMP-AMP.
- Cyclic GMP-AMP activates STING1.
- STING1 binds TBK1.
- TBK1 activates IRF7.
- EIF2AK2 phosphorylates EIF2S1.
- PPP1CC/PPP1CB/PPP1CA inhibits EIF2S1 by dephosphorylation.
- 110470691 [IFNA]/110484216 [IFNB] activates IFNAR1/IFNAR2.
- IFNAR1/IFNAR2 binds JAK1/TYK2.
- JAK1/TYK2 activates STAT1/STAT2 by phosphorylation.
- STAT1/STAT2 induces expression of 110470380 [ZC3HAV1] and EIF2AK2.
- IFNG activates IFNGR1.
- IFNGR1 binds JAK1/JAK2.
- JAK1/JAK2 activates STAT1 by phosphorylation.
- STAT1 induces expression of 110470380 [ZC3HAV1] and EIF2AK2.
- SOCS3 inhibits JAK1/TYK2.
- 116184785 [IRF9] binds STAT1/STAT2.
- 110481231 [ABCB2]/110481230 [ABCB3] binds the complex of PDIA3 + CALR.
- The complex of PDIA3 + CALR binds 110483779 [MHC1].
- 110483779 [MHC1] binds B2M.
- CD74 binds 110480014 [MHC2] group (110480014 [MHC2], 110480015 [MHC2], 110480017 [MHC2], 110480961 [MHC2], 110481108 [MHC2]).
- SRPK1 activates SRSF1 group (SRSF1, SRSF2, SRSF3, SRSF4, SRSF5, SRSF6, SRSF7, 110474003 [SRSF4_5_6], 110474841 [SRSF7]) by phosphorylation.
- SRSF1 group has lost its interaction with NXF1.
- PIK3CD group (PIK3CD, PIK3CA, PIK3CB, PIK3R3, PIK3R1, PIK3R2) activates Phosphatidylinositol-3,4,5-trisphosphate.
- Phosphatidylinositol-3,4,5-trisphosphate activates AKT1/AKT3.
- AKT1/AKT3 inhibits the complex of TSC1 + TSC2.
- The complex of TSC1 + TSC2 inhibits RHEB.
- RHEB activates MTOR.
- MTOR inhibits EIF4EBP1.
- FASLG activates FAS.
- FAS activates FADD.
- FADD activates CASP8/110484625 [CASP8].
- CASP8/110484625 [CASP8] activates CASP3 and BID.
- BID activates BAX and BAK1.
- BAX activates CYCS.
- CYCS activates CASP9.
- CASP9 activates CASP3.
- BAK1 activates CYCS.
- 110483403 [TNF] activates TNFRSF1A.
- TNFRSF1A indirectly activates TRADD.
- TRADD activates FADD.
- BCL2 inhibits BAK1.
- APAF1 activates CASP9.

## Genes
- TRAF2 (110472193): TNF receptor-associated factor 2 isoform X1 [K03173; EC 2.3.2.27]
- TRAF5 (110479943): TNF receptor-associated factor 5 isoform X1 [K09849]
- IKBKB (110473406): inhibitor of nuclear factor kappa-B kinase subunit beta [K07209; EC 2.7.11.10]
- CHUK (110474031): inhibitor of nuclear factor kappa-B kinase subunit alpha [K04467; EC 2.7.11.10]
- NFKBIA (110477285): NF-kappa-B inhibitor alpha [K04734]
- NFKB1 (110471151): nuclear factor NF-kappa-B p105 subunit isoform X2 [K02580]
- RELA (110478845): transcription factor p65 [K04735]
- BIRC2 (110470015): baculoviral IAP repeat-containing protein 2 [K16060]
- 110475957: uncharacterized protein [K06081]
- NECTIN1 (110475973): nectin-1 [K06081]
- PTPN11 (110478178): tyrosine-protein phosphatase non-receptor type 11 [K07293; EC 3.1.3.48]
- ITGB3 (110476970): integrin beta-3 [K06493]
- SRC (110469279): proto-oncogene tyrosine-protein kinase Src [K05704; EC 2.7.10.2]
- SYK (110470628): tyrosine-protein kinase SYK isoform X1 [K05855; EC 2.7.10.2]
- CARD9 (110477706): caspase recruitment domain-containing protein 9 [K12794]
- 110484216: interferon [K05415]
- TP53 (110480316): cellular tumor antigen p53 [K04451]
- C5 (110477651): complement C5 isoform X1 [K03994]
- MYD88 (110484551): myeloid differentiation primary response protein MyD88 [K04729]
- IRF7 (110484492): interferon regulatory factor 7 [K09447]
- TLR3 (110485041): toll-like receptor 3 [K05401]
- TICAM1 (110477892): TIR domain-containing adapter molecule 1 [K05842]
- IRAK4 (110478580): interleukin-1 receptor-associated kinase 4 isoform X1 [K04733; EC 2.7.11.1]
- TRAF6 (110484454): TNF receptor-associated factor 6 [K03175; EC 2.3.2.27]
- MAP3K7 (110478595): mitogen-activated protein kinase kinase kinase 7 isoform X1 [K04427; EC 2.7.11.25]
- TAB1 (110483855): TGF-beta-activated kinase 1 and MAP3K7-binding protein 1 isoform X1 [K04403]
- TAB2 (110468849): TGF-beta-activated kinase 1 and MAP3K7-binding protein 2 [K04404]
- 110478285: interleukin-1 receptor antagonist protein [K04519]
- 110475885: C-C motif chemokine 5 [K12499]
- IL6 (110474585): interleukin-6 [K05405]
- 110483403: tumor necrosis factor-like [K03156]
- IL12A (110476606): interleukin-12 subunit alpha [K05406]
- 110468736: interleukin-12 subunit beta-like [K05425]
- IL12B (110479711): interleukin-12 subunit beta [K05425]
- RIGI (110474055): antiviral innate immune response receptor RIG-I isoform X1 [K12646; EC 5.6.2.6]
- IFIH1 (110469640): interferon-induced helicase C domain-containing protein 1 [K12647; EC 5.6.2.6]
- MAVS (110473320): mitochondrial antiviral-signaling protein [K12648]
- TRAF3 (110476432): TNF receptor-associated factor 3 isoform X1 [K03174]
- IKBKE (110473091): inhibitor of nuclear factor kappa-B kinase subunit epsilon [K07211; EC 2.7.11.10]
- TBK1 (110479843): serine/threonine-protein kinase TBK1 isoform X1 [K05410; EC 2.7.11.10]
- 110470691: interferon omega-1 [K05414]
- CGAS (116183447): cyclic GMP-AMP synthase [K17834; EC 2.7.7.86]
- STING1 (110471342): stimulator of interferon genes protein [K12654]
- PPP1CC (110478165): serine/threonine-protein phosphatase PP1-gamma catalytic subunit [K06269; EC 3.1.3.16]
- PPP1CB (110482805): serine/threonine-protein phosphatase PP1-beta catalytic subunit [K06269; EC 3.1.3.16]
- PPP1CA (110485072): serine/threonine-protein phosphatase PP1-alpha catalytic subunit [K06269; EC 3.1.3.16]
- EIF2AK2 (110469407): interferon-induced, double-stranded RNA-activated protein kinase isoform X1 [K16195; EC 2.7.11.1]
- EIF2S1 (110473993): eukaryotic translation initiation factor 2 subunit 1 [K03237]
- EIF2B1 (110471785): translation initiation factor eIF2B subunit alpha [K03239]
- EIF2B2 (110477227): translation initiation factor eIF2B subunit beta [K03754]
- EIF2B3 (110469574): translation initiation factor eIF2B subunit gamma [K03241]
- EIF2B4 (110478511): translation initiation factor eIF2B subunit delta isoform X4 [K03680]
- EIF2B5 (110477444): translation initiation factor eIF2B subunit epsilon [K03240]
- HCFC1 (110481607): host cell factor 1 [K14966]
- HCFC2 (110473576): host cell factor 2 isoform X1 [K27390]
- POU2F3 (110477546): POU domain, class 2, transcription factor 3 [K09364]
- POU2F1 (110481502): POU domain, class 2, transcription factor 1 isoform X1 [K09364]
- IFNAR1 (110474945): interferon alpha/beta receptor 1 [K05130]
- IFNAR2 (110474946): interferon alpha/beta receptor 2 [K05131]
- SOCS3 (110472448): suppressor of cytokine signaling 3 [K04696]
- JAK1 (110473260): LOW QUALITY PROTEIN: tyrosine-protein kinase JAK1 [K11217; EC 2.7.10.2]
- TYK2 (110483410): non-receptor tyrosine-protein kinase TYK2 [K11219; EC 2.7.10.2]
- STAT1 (110471109): signal transducer and activator of transcription 1-alpha/beta [K11220]
- STAT2 (110477089): signal transducer and activator of transcription 2 [K11221]
- 116184785: interferon regulatory factor 9-like [K04693]
- 110470380: zinc finger CCCH-type antiviral protein 1 isoform X1 [K28004]
- IFNG (110479845): interferon gamma [K04687]
- IFNGR1 (110483306): interferon gamma receptor 1 [K05132]
- JAK2 (110471247): tyrosine-protein kinase JAK2 isoform X1 [K04447; EC 2.7.10.2]
- DAXX (110482802): DNA-directed RNA polymerase II subunit RPB1-like [K02308]
- 110483430: DNA-directed RNA polymerase II subunit RPB1-like [K02308]
- PML (110482659): protein PML [K10054; EC 2.3.2.-]
- 110481231: antigen peptide transporter 1 [K05653; EC 7.4.2.14]
- 110481230: antigen peptide transporter 2 [K05654; EC 7.4.2.14]
- PDIA3 (110476675): protein disulfide-isomerase A3 [K08056; EC 5.3.4.1]
- CALR (110481627): calreticulin [K08057]
- 110483779: class I histocompatibility antigen, F10 alpha chain [K06751]
- B2M (110483901): beta-2-microglobulin isoform X1 [K08055]
- 110480014: HLA class II histocompatibility antigen, DR alpha chain [K06752]
- 110480015: HLA class II histocompatibility antigen, DR beta 3 chain [K06752]
- 110480017: class II histocompatibility antigen, B-L beta chain [K06752]
- 110480961: class II histocompatibility antigen, B-L beta chain [K06752]
- 110481108: HLA class II histocompatibility antigen, DM beta chain-like [K06752]
- CD74 (110482690): HLA class II histocompatibility antigen gamma chain isoform X1 [K06505]
- PIK3CD (110474406): phosphatidylinositol 4,5-bisphosphate 3-kinase catalytic subunit delta isoform isoform X1 [K00922; EC 2.7.1.153]
- PIK3CA (110478031): phosphatidylinositol 4,5-bisphosphate 3-kinase catalytic subunit alpha isoform [K00922; EC 2.7.1.153]
- PIK3CB (110484828): phosphatidylinositol 4,5-bisphosphate 3-kinase catalytic subunit beta isoform [K00922; EC 2.7.1.153]
- PIK3R3 (110469696): phosphatidylinositol 3-kinase regulatory subunit gamma isoform X1 [K02649]
- PIK3R1 (110472594): phosphatidylinositol 3-kinase regulatory subunit alpha isoform X1 [K02649]
- PIK3R2 (110478008): phosphatidylinositol 3-kinase regulatory subunit beta [K02649]
- AKT1 (110469800): RAC-alpha serine/threonine-protein kinase [K04456; EC 2.7.11.1]
- AKT3 (110481679): RAC-gamma serine/threonine-protein kinase isoform X1 [K04456; EC 2.7.11.1]
- TSC1 (110477611): hamartin isoform X1 [K07206]
- TSC2 (110480669): tuberin [K07207]
- RHEB (110484530): GTP-binding protein Rheb [K07208]
- MTOR (110474443): serine/threonine-protein kinase mTOR isoform X2 [K07203; EC 2.7.11.1]
- EIF4EBP1 (110473370): eukaryotic translation initiation factor 4E-binding protein 1 isoform X1 [K07205]
- SRPK1 (110473463): SRSF protein kinase 1 isoform X1 [K15409; EC 2.7.11.1]
- SRSF1 (110471945): serine/arginine-rich splicing factor 1 [K12890]
- SRSF2 (110479604): serine/arginine-rich splicing factor 2 [K12891]
- SRSF3 (110473041): serine/arginine-rich splicing factor 3 [K12892]
- SRSF4 (110469530): serine/arginine-rich splicing factor 4 [K12893]
- 110474003: serine/arginine-rich splicing factor 5 [K12893]
- SRSF5 (110476082): serine/arginine-rich splicing factor 5 isoform X1 [K12893]
- SRSF6 (110480272): serine/arginine-rich splicing factor 6 [K12893]
- 110474841: serine/arginine-rich splicing factor 7 isoform X1 [K12896]
- SRSF7 (110474844): serine/arginine-rich splicing factor 7 [K12896]
- NXF1 (110478856): nuclear RNA export factor 1 isoform X1 [K14284]
- ALYREF (110472418): THO complex subunit 4 [K12881]
- FASLG (110478980): tumor necrosis factor ligand superfamily member 6 [K04389]
- FAS (110475612): tumor necrosis factor receptor superfamily member 6 [K04390]
- TNFRSF1A (110480833): tumor necrosis factor receptor superfamily member 1A [K03158]
- TRADD (110473030): LOW QUALITY PROTEIN: tumor necrosis factor receptor type 1-associated DEATH domain protein [K03171]
- FADD (110485062): FAS-associated death domain protein [K02373]
- CASP8 (110484576): caspase-8 [K04398; EC 3.4.22.61]
- 110484625: caspase-8 [K04398; EC 3.4.22.61]
- BID (110482645): BH3-interacting domain death agonist [K04726]
- BAX (110481417): apoptosis regulator BAX [K02159]
- BAK1 (110477161): bcl-2 homologous antagonist/killer [K14021]
- BCL2 (110470703): apoptosis regulator Bcl-2 [K02161]
- BCL2L1 (110468992): bcl-2-like protein 1 [K04570]
- CYCS (110474649): cytochrome c [K08738]
- APAF1 (110469328): apoptotic protease-activating factor 1 isoform X1 [K02084]
- CASP9 (110472268): caspase-9 [K04399; EC 3.4.22.62]
- CASP3 (110477516): caspase-3 isoform X2 [K02187; EC 3.4.22.56]
